Pathway: Protein export - Pseudopedobacter saltans
KEGG pathway psn03060
Organism: Pseudopedobacter saltans (Prokaryotes > Bacteria > Bacteroidota > Pseudopedobacter)
Derived from the reference map by orthology, which does not show that the pathway is active here.
Class: Genetic Information Processing > Folding, sorting and degradation

Genes:
- Pedsa_2128: protein translocase subunit secY/sec61 alpha [K03076]
- Pedsa_2270: preprotein translocase, SecE subunit [K03073]
- Pedsa_3578: preprotein translocase, SecG subunit [K03075]
- Pedsa_2046: protein-export membrane protein SecD [K12257]
- Pedsa_2082: protein translocase subunit yajC [K03210]
- Pedsa_1069: membrane protein insertase, YidC/Oxa1 family [K03217]
- Pedsa_2670: protein translocase subunit secA [K03070; EC 7.4.2.8]
- Pedsa_3096: signal recognition particle subunit FFH/SRP54 (srp54) [K03106; EC 3.6.5.4]
- Pedsa_R0002: RNA component of signal recognition particle [K01983]
- Pedsa_0263: signal recognition particle-docking protein FtsY [K03110]
- Pedsa_3271: twin-arginine translocation protein, TatA/E family subunit [K03116]
- Pedsa_3272: twin-arginine translocation protein, TatA/E family subunit [K03116]
- Pedsa_3310: Sec-independent protein translocase TatC [K03118]
- Pedsa_0259: signal peptidase I [K03100; EC 3.4.21.89]
- Pedsa_0291: signal peptidase I [K03100; EC 3.4.21.89]
- Pedsa_2541: signal peptidase II [K03101; EC 3.4.23.36]
